MapMan bin: Protein biosynthesis > ribosome biogenesis > rRNA biosynthesis > rRNA transcription > rDNA transcriptional regulator (NOF1)
Species: Zea mays
Database: MapMan bin assignment (PLAZA 5.0)
Identifier: 17.1.1.1.2
Parent bin: Protein biosynthesis > ribosome biogenesis > rRNA biosynthesis > rRNA transcription

Genes assigned to this bin (1):
- LOC103640742 (U3 small nucleolar RNA-associated protein 25)
